Spermidine biosynthesis in Rhodovulum strictum

Class: Amine and polyamine biosynthesis. Proteins placed by automatic annotation (unreviewed entries).

Sub-pathway: spermidine from putrescine
Step 1 of 1: spermidine synthase (EC 2.5.1.16). Genes: speE (GH815_12705, A0A844BPE9)
  S-adenosyl 3-(methylsulfanyl)propylamine + putrescine = S-methyl-5'-thioadenosine + spermidine + H(+) [RHEA:12721]
